CTP biosynthesis via de novo pathway in Gossypium klotzschianum

Class: Pyrimidine metabolism. Proteins placed by automatic annotation (unreviewed entries).

Other members. Genes: Goklo_021836 (A0A7J8UWP6)
